# Lysine biosynthesis - Caballeronia sp. SBC2
KEGG pathway caba00300
Organism: Caballeronia sp. SBC2 (Prokaryotes > Bacteria > Betaproteobacteria > Caballeronia)
Projected from a reference pathway through KEGG orthologs, so not all of it need apply to this organism.
Class: Metabolism > Amino acid metabolism

Lysine biosynthesis, succinyl-DAP pathway, aspartate => lysine (module M00016, complete in this genome)
1. L-Aspartate => 4-Phospho-L-aspartate. ATP + L-Aspartate <=> ADP + 4-Phospho-L-aspartate (R00480, EC 2.7.2.4). Catalysed by aspartate kinase: lysC (SBC2_13850).
2. 4-Phospho-L-aspartate => L-Aspartate 4-semialdehyde. L-Aspartate 4-semialdehyde + Orthophosphate + NADP+ <=> 4-Phospho-L-aspartate + NADPH + H+ (R02291, EC 1.2.1.11). Catalysed by aspartate-semialdehyde dehydrogenase: asd (SBC2_56280).
3. L-Aspartate 4-semialdehyde => (2S,4S)-4-Hydroxy-2,3,4,5-tetrahydrodipicolinate. L-Aspartate 4-semialdehyde + Pyruvate <=> (2S,4S)-4-Hydroxy-2,3,4,5-tetrahydrodipicolinate + H2O (R10147, EC 4.3.3.7). Catalysed by 4-hydroxy-tetrahydrodipicolinate synthase: dapA_1 (SBC2_09030), dapA_2 (SBC2_13610), dapA_4 (SBC2_42410), dapA_5 (SBC2_46570), yagE (SBC2_62040), dapA_7 (SBC2_82350).
4. (2S,4S)-4-Hydroxy-2,3,4,5-tetrahydrodipicolinate => 2,3,4,5-Tetrahydrodipicolinate. 2,3,4,5-Tetrahydrodipicolinate + NAD+ + H2O <=> (2S,4S)-4-Hydroxy-2,3,4,5-tetrahydrodipicolinate + NADH + H+ (R04198, EC 1.17.1.8). Catalysed by 4-hydroxy-tetrahydrodipicolinate reductase: dapB (SBC2_05180). Alternatively: 2,3,4,5-Tetrahydrodipicolinate + NADP+ + H2O <=> (2S,4S)-4-Hydroxy-2,3,4,5-tetrahydrodipicolinate + NADPH + H+ (R04199, EC 1.17.1.8). Catalysed by 4-hydroxy-tetrahydrodipicolinate reductase: dapB.
5. 2,3,4,5-Tetrahydrodipicolinate => N-Succinyl-2-L-amino-6-oxoheptanedioate. Succinyl-CoA + 2,3,4,5-Tetrahydrodipicolinate + H2O <=> CoA + N-Succinyl-2-L-amino-6-oxoheptanedioate (R04365, EC 2.3.1.117). Catalysed by 2,3,4,5-tetrahydropyridine-2,6-dicarboxylate N-succinyltransferase: dapD (SBC2_14390).
6. N-Succinyl-2-L-amino-6-oxoheptanedioate <=> N-Succinyl-LL-2,6-diaminoheptanedioate. N-Succinyl-LL-2,6-diaminoheptanedioate + 2-Oxoglutarate <=> N-Succinyl-2-L-amino-6-oxoheptanedioate + L-Glutamate (R04475, EC 2.6.1.17). Catalysed by acetylornithine/N-succinyldiaminopimelate aminotransferase: argD (SBC2_07730); N-succinyldiaminopimelate aminotransferase: dapL (SBC2_14400).
7. N-Succinyl-LL-2,6-diaminoheptanedioate => LL-2,6-Diaminoheptanedioate. N-Succinyl-LL-2,6-diaminoheptanedioate + H2O <=> Succinate + LL-2,6-Diaminoheptanedioate (R02734, EC 3.5.1.18). Catalysed by succinyl-diaminopimelate desuccinylase: dapE_1 (SBC2_14370), argE_2 (SBC2_65790).
8. LL-2,6-Diaminoheptanedioate <=> meso-2,6-Diaminoheptanedioate (R02735, EC 5.1.1.7). Catalysed by diaminopimelate epimerase: dapF (SBC2_00840).
9. meso-2,6-Diaminoheptanedioate => L-Lysine. meso-2,6-Diaminoheptanedioate <=> L-Lysine + CO2 (R00451, EC 4.1.1.20). Catalysed by diaminopimelate decarboxylase: lysA (SBC2_32450).

Further reactions
  2-Oxoadipate <=> L-2-Aminoadipate. L-2-Aminoadipate + 2-Oxoglutarate <=> 2-Oxoadipate + L-Glutamate (R01939, EC 2.6.1.39). Catalysed by 2-aminoadipate transaminase: lysN_1 (SBC2_11830), lysN_2 (SBC2_59730).
  meso-2,6-Diaminoheptanedioate => UDP-N-acetylmuramoyl-L-alanyl-gamma-D-glutamyl-meso-2,6-diaminopimelate. ATP + UDP-N-acetylmuramoyl-L-alanyl-D-glutamate + meso-2,6-Diaminoheptanedioate <=> ADP + Orthophosphate + UDP-N-acetylmuramoyl-L-alanyl-gamma-D-glutamyl-meso-2,6-diaminopimelate (R02788, EC 6.3.2.13). Catalysed by UDP-N-acetylmuramoyl-L-alanyl-D-glutamate--2,6-diaminopimelate ligase: murE (SBC2_31170).
  UDP-N-acetylmuramoyl-L-alanyl-gamma-D-glutamyl-meso-2,6-diaminopimelate => UDP-N-acetylmuramoyl-L-alanyl-D-glutamyl-6-carboxy-L-lysyl-D-alanyl-D-alanine. ATP + UDP-N-acetylmuramoyl-L-alanyl-gamma-D-glutamyl-meso-2,6-diaminopimelate + D-Alanyl-D-alanine <=> ADP + Orthophosphate + UDP-N-acetylmuramoyl-L-alanyl-D-glutamyl-6-carboxy-L-lysyl-D-alanyl-D-alanine (R04617, EC 6.3.2.10). Catalysed by UDP-N-acetylmuramoyl-tripeptide--D-alanyl-D-alanine ligase: murF (SBC2_31160).
  L-Homoserine <=> L-Aspartate 4-semialdehyde. L-Homoserine + NAD+ <=> L-Aspartate 4-semialdehyde + NADH + H+ (R01773, EC 1.1.1.3). Catalysed by homoserine dehydrogenase: hom (SBC2_16520).
  L-Homoserine <=> L-Aspartate 4-semialdehyde. L-Homoserine + NADP+ <=> L-Aspartate 4-semialdehyde + NADPH + H+ (R01775, EC 1.1.1.3). Catalysed by homoserine dehydrogenase: hom.

Modules complete in this genome
  Lysine biosynthesis, succinyl-DAP pathway, aspartate => lysine (M00016)
